MapMan bin: Cell cycle organisation > cytokinesis > phragmoplast disassembly > Katanin ATP-dependent microtubule severing complex > catalytic component
Species: Phyllostachys edulis
Database: MapMan bin assignment (PLAZA 5.0)
Identifier: 13.4.4.2.1
Parent bin: Cell cycle organisation > cytokinesis > phragmoplast disassembly > Katanin ATP-dependent microtubule severing complex

Genes assigned to this bin (2):
- PH02Gene20042
- PH02Gene35011
